L-cysteine biosynthesis in Cryobacterium serini

Class: Amino-acid biosynthesis. Proteins placed by automatic annotation (unreviewed entries).

Sub-pathway: L-cysteine from L-homocysteine and L-serine
Step 1 of 2: cystathionine beta-synthase (EC 4.2.1.22). Genes: E3T51_12700 (A0A4R9BK79)
  L-homocysteine + L-serine = L,L-cystathionine + H2O [RHEA:10112]
